# Sema5b
Organism: Mus musculus (translated from human by orthology)
Identifier: Q60519
Protein name: Semaphorin-5B

Regulation collected from pathway and interaction resources:
Foxp1 represses transcription of Sema5b [SIGNOR; PMID 24023716]
Rbpj (Recombining binding protein suppressor of hairless) represses transcription of Sema5b [TFactS; PMID 15979417]